MapMan bin: Carbohydrate metabolism > oligosaccharide metabolism
Species: Oryza sativa ssp. japonica
Database: MapMan bin assignment (PLAZA 5.0)
Identifier: 3.4
Parent bin: Carbohydrate metabolism
Child terms with annotated genes: Carbohydrate metabolism > oligosaccharide metabolism > galactinol synthase (2); Carbohydrate metabolism > oligosaccharide metabolism > raffinose alpha-galactosidase (2); Carbohydrate metabolism > oligosaccharide metabolism > galactinol-sucrose galactosyltransferase (2)

Carbohydrate metabolism > oligosaccharide metabolism > galactinol synthase (2):
LOC4332654 LOC4344351

Carbohydrate metabolism > oligosaccharide metabolism > raffinose alpha-galactosidase (2):
- LOC4342703 (probable galactinol--sucrose galactosyltransferase 2)
- LOC9271916 (probable galactinol--sucrose galactosyltransferase 2)

Carbohydrate metabolism > oligosaccharide metabolism > galactinol-sucrose galactosyltransferase (2):
- LOC4340274 (probable galactinol--sucrose galactosyltransferase 6)
- LOC4345925 (probable galactinol--sucrose galactosyltransferase 1)
